Organism: Heliorestis acidaminivorans. Proteins placed by automatic annotation (unreviewed entries).

Sub-pathway: L-methionine from S-methyl-5-thio-alpha-D-ribose 1-phosphate
Step 1 of 6: S-methyl-5-thioribose-1-phosphate isomerase (EC 5.3.1.23). Genes: mtnA (F9B85_01755, A0A6I0EUJ2)
  5-(methylsulfanyl)-alpha-D-ribose 1-phosphate = 5-(methylsulfanyl)-D-ribulose 1-phosphate [RHEA:19989]

Pathway: L-methionine biosynthesis via salvage pathway (amino-acid biosynthesis) in Heliorestis acidaminivorans.
